# Tp57577_TGAC_v2_gene5915 targets (part 2 of 2)

Organism: Trifolium pratense
Source: PlantRegMap
Method: promoter scan with the factor's binding motif, no further support

Genes with the motif in their promoter, continued:
Tp57577_TGAC_v2_gene28471, Tp57577_TGAC_v2_gene28587, Tp57577_TGAC_v2_gene28635, Tp57577_TGAC_v2_gene28643, Tp57577_TGAC_v2_gene28755, Tp57577_TGAC_v2_gene28769, Tp57577_TGAC_v2_gene28824, Tp57577_TGAC_v2_gene28836, Tp57577_TGAC_v2_gene28886, Tp57577_TGAC_v2_gene28918, Tp57577_TGAC_v2_gene2893, Tp57577_TGAC_v2_gene28962, Tp57577_TGAC_v2_gene28986, Tp57577_TGAC_v2_gene29036, Tp57577_TGAC_v2_gene2908, Tp57577_TGAC_v2_gene29082, Tp57577_TGAC_v2_gene29089, Tp57577_TGAC_v2_gene2912, Tp57577_TGAC_v2_gene29184, Tp57577_TGAC_v2_gene29189, Tp57577_TGAC_v2_gene29216, Tp57577_TGAC_v2_gene29228, Tp57577_TGAC_v2_gene29232, Tp57577_TGAC_v2_gene29240, Tp57577_TGAC_v2_gene29254,
Tp57577_TGAC_v2_gene29278, Tp57577_TGAC_v2_gene29284, Tp57577_TGAC_v2_gene29292, Tp57577_TGAC_v2_gene29299, Tp57577_TGAC_v2_gene29335, Tp57577_TGAC_v2_gene29396, Tp57577_TGAC_v2_gene29412, Tp57577_TGAC_v2_gene29444, Tp57577_TGAC_v2_gene29463, Tp57577_TGAC_v2_gene29468, Tp57577_TGAC_v2_gene29495, Tp57577_TGAC_v2_gene29500, Tp57577_TGAC_v2_gene29538, Tp57577_TGAC_v2_gene29555, Tp57577_TGAC_v2_gene29559, Tp57577_TGAC_v2_gene296, Tp57577_TGAC_v2_gene29617, Tp57577_TGAC_v2_gene29622, Tp57577_TGAC_v2_gene29623, Tp57577_TGAC_v2_gene29643, Tp57577_TGAC_v2_gene2969, Tp57577_TGAC_v2_gene29715, Tp57577_TGAC_v2_gene29775, Tp57577_TGAC_v2_gene29776, Tp57577_TGAC_v2_gene29779,
Tp57577_TGAC_v2_gene29804, Tp57577_TGAC_v2_gene29806, Tp57577_TGAC_v2_gene29885, Tp57577_TGAC_v2_gene29891, Tp57577_TGAC_v2_gene29917, Tp57577_TGAC_v2_gene29931, Tp57577_TGAC_v2_gene29941, Tp57577_TGAC_v2_gene29960, Tp57577_TGAC_v2_gene29961, Tp57577_TGAC_v2_gene300, Tp57577_TGAC_v2_gene30002, Tp57577_TGAC_v2_gene30023, Tp57577_TGAC_v2_gene30026, Tp57577_TGAC_v2_gene30069, Tp57577_TGAC_v2_gene30162, Tp57577_TGAC_v2_gene30164, Tp57577_TGAC_v2_gene30165, Tp57577_TGAC_v2_gene30168, Tp57577_TGAC_v2_gene3018, Tp57577_TGAC_v2_gene30211, Tp57577_TGAC_v2_gene30226, Tp57577_TGAC_v2_gene30242, Tp57577_TGAC_v2_gene30248, Tp57577_TGAC_v2_gene3027, Tp57577_TGAC_v2_gene30298,
Tp57577_TGAC_v2_gene30375, Tp57577_TGAC_v2_gene30388, Tp57577_TGAC_v2_gene3039, Tp57577_TGAC_v2_gene30452, Tp57577_TGAC_v2_gene30629, Tp57577_TGAC_v2_gene30692, Tp57577_TGAC_v2_gene30726, Tp57577_TGAC_v2_gene30729, Tp57577_TGAC_v2_gene30730, Tp57577_TGAC_v2_gene30751, Tp57577_TGAC_v2_gene30791, Tp57577_TGAC_v2_gene308, Tp57577_TGAC_v2_gene30842, Tp57577_TGAC_v2_gene30849, Tp57577_TGAC_v2_gene30876, Tp57577_TGAC_v2_gene30877, Tp57577_TGAC_v2_gene30940, Tp57577_TGAC_v2_gene310, Tp57577_TGAC_v2_gene31000, Tp57577_TGAC_v2_gene31014, Tp57577_TGAC_v2_gene31021, Tp57577_TGAC_v2_gene31044, Tp57577_TGAC_v2_gene31075, Tp57577_TGAC_v2_gene31097, Tp57577_TGAC_v2_gene31104,
Tp57577_TGAC_v2_gene31114, Tp57577_TGAC_v2_gene31124, Tp57577_TGAC_v2_gene31209, Tp57577_TGAC_v2_gene31341, Tp57577_TGAC_v2_gene31379, Tp57577_TGAC_v2_gene31405, Tp57577_TGAC_v2_gene3146, Tp57577_TGAC_v2_gene31503, Tp57577_TGAC_v2_gene31547, Tp57577_TGAC_v2_gene31571, Tp57577_TGAC_v2_gene31594, Tp57577_TGAC_v2_gene31639, Tp57577_TGAC_v2_gene31686, Tp57577_TGAC_v2_gene31705, Tp57577_TGAC_v2_gene31769, Tp57577_TGAC_v2_gene31770, Tp57577_TGAC_v2_gene31776, Tp57577_TGAC_v2_gene31796, Tp57577_TGAC_v2_gene31817, Tp57577_TGAC_v2_gene31820, Tp57577_TGAC_v2_gene31846, Tp57577_TGAC_v2_gene31904, Tp57577_TGAC_v2_gene3191, Tp57577_TGAC_v2_gene31973, Tp57577_TGAC_v2_gene32086,
Tp57577_TGAC_v2_gene32093, Tp57577_TGAC_v2_gene32101, Tp57577_TGAC_v2_gene32125, Tp57577_TGAC_v2_gene32167, Tp57577_TGAC_v2_gene32215, Tp57577_TGAC_v2_gene32276, Tp57577_TGAC_v2_gene32280, Tp57577_TGAC_v2_gene32283, Tp57577_TGAC_v2_gene32305, Tp57577_TGAC_v2_gene32330, Tp57577_TGAC_v2_gene32335, Tp57577_TGAC_v2_gene3235, Tp57577_TGAC_v2_gene32351, Tp57577_TGAC_v2_gene32356, Tp57577_TGAC_v2_gene32363, Tp57577_TGAC_v2_gene3240, Tp57577_TGAC_v2_gene32406, Tp57577_TGAC_v2_gene32417, Tp57577_TGAC_v2_gene32422, Tp57577_TGAC_v2_gene32473, Tp57577_TGAC_v2_gene32525, Tp57577_TGAC_v2_gene32543, Tp57577_TGAC_v2_gene32621, Tp57577_TGAC_v2_gene32663, Tp57577_TGAC_v2_gene32728,
Tp57577_TGAC_v2_gene32854, Tp57577_TGAC_v2_gene32898, Tp57577_TGAC_v2_gene32912, Tp57577_TGAC_v2_gene32914, Tp57577_TGAC_v2_gene32931, Tp57577_TGAC_v2_gene32953, Tp57577_TGAC_v2_gene32967, Tp57577_TGAC_v2_gene32973, Tp57577_TGAC_v2_gene32984, Tp57577_TGAC_v2_gene32997, Tp57577_TGAC_v2_gene33, Tp57577_TGAC_v2_gene33043, Tp57577_TGAC_v2_gene33099, Tp57577_TGAC_v2_gene33105, Tp57577_TGAC_v2_gene33149, Tp57577_TGAC_v2_gene33174, Tp57577_TGAC_v2_gene33193, Tp57577_TGAC_v2_gene33202, Tp57577_TGAC_v2_gene33259, Tp57577_TGAC_v2_gene33393, Tp57577_TGAC_v2_gene33413, Tp57577_TGAC_v2_gene33509, Tp57577_TGAC_v2_gene33556, Tp57577_TGAC_v2_gene33562, Tp57577_TGAC_v2_gene3357,
Tp57577_TGAC_v2_gene33581, Tp57577_TGAC_v2_gene33602, Tp57577_TGAC_v2_gene33633, Tp57577_TGAC_v2_gene33648, Tp57577_TGAC_v2_gene33705, Tp57577_TGAC_v2_gene33751, Tp57577_TGAC_v2_gene33763, Tp57577_TGAC_v2_gene33773, Tp57577_TGAC_v2_gene33783, Tp57577_TGAC_v2_gene33809, Tp57577_TGAC_v2_gene33815, Tp57577_TGAC_v2_gene33846, Tp57577_TGAC_v2_gene33855, Tp57577_TGAC_v2_gene33858, Tp57577_TGAC_v2_gene33889, Tp57577_TGAC_v2_gene33893, Tp57577_TGAC_v2_gene33898, Tp57577_TGAC_v2_gene33907, Tp57577_TGAC_v2_gene33940, Tp57577_TGAC_v2_gene34048, Tp57577_TGAC_v2_gene3409, Tp57577_TGAC_v2_gene34097, Tp57577_TGAC_v2_gene34105, Tp57577_TGAC_v2_gene34123, Tp57577_TGAC_v2_gene3417,
Tp57577_TGAC_v2_gene3418, Tp57577_TGAC_v2_gene34183, Tp57577_TGAC_v2_gene34211, Tp57577_TGAC_v2_gene34214, Tp57577_TGAC_v2_gene34229, Tp57577_TGAC_v2_gene34334, Tp57577_TGAC_v2_gene34335, Tp57577_TGAC_v2_gene34340, Tp57577_TGAC_v2_gene34371, Tp57577_TGAC_v2_gene34403, Tp57577_TGAC_v2_gene34413, Tp57577_TGAC_v2_gene34414, Tp57577_TGAC_v2_gene34446, Tp57577_TGAC_v2_gene345, Tp57577_TGAC_v2_gene34565, Tp57577_TGAC_v2_gene3462, Tp57577_TGAC_v2_gene34630, Tp57577_TGAC_v2_gene34637, Tp57577_TGAC_v2_gene34646, Tp57577_TGAC_v2_gene34668, Tp57577_TGAC_v2_gene34720, Tp57577_TGAC_v2_gene34749, Tp57577_TGAC_v2_gene34770, Tp57577_TGAC_v2_gene34776, Tp57577_TGAC_v2_gene34779,
Tp57577_TGAC_v2_gene34799, Tp57577_TGAC_v2_gene34806, Tp57577_TGAC_v2_gene34826, Tp57577_TGAC_v2_gene34827, Tp57577_TGAC_v2_gene34860, Tp57577_TGAC_v2_gene34876, Tp57577_TGAC_v2_gene3489, Tp57577_TGAC_v2_gene34931, Tp57577_TGAC_v2_gene34988, Tp57577_TGAC_v2_gene35045, Tp57577_TGAC_v2_gene35073, Tp57577_TGAC_v2_gene35091, Tp57577_TGAC_v2_gene35122, Tp57577_TGAC_v2_gene35131, Tp57577_TGAC_v2_gene35178, Tp57577_TGAC_v2_gene35191, Tp57577_TGAC_v2_gene35231, Tp57577_TGAC_v2_gene35299, Tp57577_TGAC_v2_gene35334, Tp57577_TGAC_v2_gene3534, Tp57577_TGAC_v2_gene3536, Tp57577_TGAC_v2_gene35416, Tp57577_TGAC_v2_gene35419, Tp57577_TGAC_v2_gene35431, Tp57577_TGAC_v2_gene35440,
Tp57577_TGAC_v2_gene35501, Tp57577_TGAC_v2_gene35505, Tp57577_TGAC_v2_gene35610, Tp57577_TGAC_v2_gene35675, Tp57577_TGAC_v2_gene35709, Tp57577_TGAC_v2_gene35711, Tp57577_TGAC_v2_gene35763, Tp57577_TGAC_v2_gene35772, Tp57577_TGAC_v2_gene35861, Tp57577_TGAC_v2_gene35923, Tp57577_TGAC_v2_gene35929, Tp57577_TGAC_v2_gene35950, Tp57577_TGAC_v2_gene35956, Tp57577_TGAC_v2_gene35960, Tp57577_TGAC_v2_gene35971, Tp57577_TGAC_v2_gene36034, Tp57577_TGAC_v2_gene36043, Tp57577_TGAC_v2_gene3606, Tp57577_TGAC_v2_gene36083, Tp57577_TGAC_v2_gene36098, Tp57577_TGAC_v2_gene36112, Tp57577_TGAC_v2_gene36127, Tp57577_TGAC_v2_gene36132, Tp57577_TGAC_v2_gene36158, Tp57577_TGAC_v2_gene36167,
Tp57577_TGAC_v2_gene36178, Tp57577_TGAC_v2_gene36223, Tp57577_TGAC_v2_gene36309, Tp57577_TGAC_v2_gene36318, Tp57577_TGAC_v2_gene36324, Tp57577_TGAC_v2_gene36327, Tp57577_TGAC_v2_gene36364, Tp57577_TGAC_v2_gene36380, Tp57577_TGAC_v2_gene36404, Tp57577_TGAC_v2_gene36411, Tp57577_TGAC_v2_gene36416, Tp57577_TGAC_v2_gene36441, Tp57577_TGAC_v2_gene36455, Tp57577_TGAC_v2_gene36460, Tp57577_TGAC_v2_gene36468, Tp57577_TGAC_v2_gene36493, Tp57577_TGAC_v2_gene36519, Tp57577_TGAC_v2_gene36524, Tp57577_TGAC_v2_gene3654, Tp57577_TGAC_v2_gene36588, Tp57577_TGAC_v2_gene36592, Tp57577_TGAC_v2_gene36642, Tp57577_TGAC_v2_gene36675, Tp57577_TGAC_v2_gene36697, Tp57577_TGAC_v2_gene36711,
Tp57577_TGAC_v2_gene36736, Tp57577_TGAC_v2_gene36784, Tp57577_TGAC_v2_gene36816, Tp57577_TGAC_v2_gene36963, Tp57577_TGAC_v2_gene36983, Tp57577_TGAC_v2_gene37005, Tp57577_TGAC_v2_gene3704, Tp57577_TGAC_v2_gene37078, Tp57577_TGAC_v2_gene3708, Tp57577_TGAC_v2_gene37101, Tp57577_TGAC_v2_gene37145, Tp57577_TGAC_v2_gene37147, Tp57577_TGAC_v2_gene37181, Tp57577_TGAC_v2_gene37231, Tp57577_TGAC_v2_gene37238, Tp57577_TGAC_v2_gene37290, Tp57577_TGAC_v2_gene37295, Tp57577_TGAC_v2_gene37302, Tp57577_TGAC_v2_gene37303, Tp57577_TGAC_v2_gene37318, Tp57577_TGAC_v2_gene37400, Tp57577_TGAC_v2_gene37403, Tp57577_TGAC_v2_gene37405, Tp57577_TGAC_v2_gene37408, Tp57577_TGAC_v2_gene3743,
Tp57577_TGAC_v2_gene37454, Tp57577_TGAC_v2_gene37466, Tp57577_TGAC_v2_gene37523, Tp57577_TGAC_v2_gene37534, Tp57577_TGAC_v2_gene37546, Tp57577_TGAC_v2_gene37547, Tp57577_TGAC_v2_gene37558, Tp57577_TGAC_v2_gene37562, Tp57577_TGAC_v2_gene37585, Tp57577_TGAC_v2_gene37638, Tp57577_TGAC_v2_gene37653, Tp57577_TGAC_v2_gene37717, Tp57577_TGAC_v2_gene37842, Tp57577_TGAC_v2_gene37883, Tp57577_TGAC_v2_gene37890, Tp57577_TGAC_v2_gene37931, Tp57577_TGAC_v2_gene37990, Tp57577_TGAC_v2_gene38004, Tp57577_TGAC_v2_gene38017, Tp57577_TGAC_v2_gene38044, Tp57577_TGAC_v2_gene38091, Tp57577_TGAC_v2_gene3810, Tp57577_TGAC_v2_gene3812, Tp57577_TGAC_v2_gene38155, Tp57577_TGAC_v2_gene38204,
Tp57577_TGAC_v2_gene38224, Tp57577_TGAC_v2_gene38246, Tp57577_TGAC_v2_gene38270, Tp57577_TGAC_v2_gene38297, Tp57577_TGAC_v2_gene38374, Tp57577_TGAC_v2_gene38427, Tp57577_TGAC_v2_gene38434, Tp57577_TGAC_v2_gene38509, Tp57577_TGAC_v2_gene38525, Tp57577_TGAC_v2_gene38572, Tp57577_TGAC_v2_gene38578, Tp57577_TGAC_v2_gene38589, Tp57577_TGAC_v2_gene38593, Tp57577_TGAC_v2_gene38619, Tp57577_TGAC_v2_gene38662, Tp57577_TGAC_v2_gene38687, Tp57577_TGAC_v2_gene38738, Tp57577_TGAC_v2_gene38742, Tp57577_TGAC_v2_gene38763, Tp57577_TGAC_v2_gene38765, Tp57577_TGAC_v2_gene3877, Tp57577_TGAC_v2_gene38782, Tp57577_TGAC_v2_gene38810, Tp57577_TGAC_v2_gene38866, Tp57577_TGAC_v2_gene3888,
Tp57577_TGAC_v2_gene38939, Tp57577_TGAC_v2_gene38941, Tp57577_TGAC_v2_gene38957, Tp57577_TGAC_v2_gene38998, Tp57577_TGAC_v2_gene39003, Tp57577_TGAC_v2_gene39026, Tp57577_TGAC_v2_gene39054, Tp57577_TGAC_v2_gene39070, Tp57577_TGAC_v2_gene39101, Tp57577_TGAC_v2_gene39214, Tp57577_TGAC_v2_gene39220, Tp57577_TGAC_v2_gene39233, Tp57577_TGAC_v2_gene39258, Tp57577_TGAC_v2_gene39354, Tp57577_TGAC_v2_gene39366, Tp57577_TGAC_v2_gene39486, Tp57577_TGAC_v2_gene39487, Tp57577_TGAC_v2_gene39498, Tp57577_TGAC_v2_gene39590, Tp57577_TGAC_v2_gene39636, Tp57577_TGAC_v2_gene39665, Tp57577_TGAC_v2_gene39672, Tp57577_TGAC_v2_gene39675, Tp57577_TGAC_v2_gene39687, Tp57577_TGAC_v2_gene39692,
Tp57577_TGAC_v2_gene39696, Tp57577_TGAC_v2_gene3971, Tp57577_TGAC_v2_gene39730, Tp57577_TGAC_v2_gene39737, Tp57577_TGAC_v2_gene39773, Tp57577_TGAC_v2_gene39898, Tp57577_TGAC_v2_gene3993, Tp57577_TGAC_v2_gene39933, Tp57577_TGAC_v2_gene39961, Tp57577_TGAC_v2_gene40011, Tp57577_TGAC_v2_gene40033, Tp57577_TGAC_v2_gene40051, Tp57577_TGAC_v2_gene40091, Tp57577_TGAC_v2_gene40092, Tp57577_TGAC_v2_gene40127, Tp57577_TGAC_v2_gene40182, Tp57577_TGAC_v2_gene40186, Tp57577_TGAC_v2_gene40187, Tp57577_TGAC_v2_gene40193, Tp57577_TGAC_v2_gene40196, Tp57577_TGAC_v2_gene40199, Tp57577_TGAC_v2_gene40211, Tp57577_TGAC_v2_gene40214, Tp57577_TGAC_v2_gene40241, Tp57577_TGAC_v2_gene40246,
Tp57577_TGAC_v2_gene40260, Tp57577_TGAC_v2_gene40282, Tp57577_TGAC_v2_gene40309, Tp57577_TGAC_v2_gene40330, Tp57577_TGAC_v2_gene40380, Tp57577_TGAC_v2_gene40381, Tp57577_TGAC_v2_gene40393, Tp57577_TGAC_v2_gene404, Tp57577_TGAC_v2_gene4041, Tp57577_TGAC_v2_gene40534, Tp57577_TGAC_v2_gene40542, Tp57577_TGAC_v2_gene4066, Tp57577_TGAC_v2_gene40732, Tp57577_TGAC_v2_gene40734, Tp57577_TGAC_v2_gene40735, Tp57577_TGAC_v2_gene4074, Tp57577_TGAC_v2_gene4076, Tp57577_TGAC_v2_gene40765, Tp57577_TGAC_v2_gene40774, Tp57577_TGAC_v2_gene40803, Tp57577_TGAC_v2_gene40804, Tp57577_TGAC_v2_gene40818, Tp57577_TGAC_v2_gene40845, Tp57577_TGAC_v2_gene40851, Tp57577_TGAC_v2_gene40865,
Tp57577_TGAC_v2_gene4100, Tp57577_TGAC_v2_gene4128, Tp57577_TGAC_v2_gene4149, Tp57577_TGAC_v2_gene427, Tp57577_TGAC_v2_gene4358, Tp57577_TGAC_v2_gene4369, Tp57577_TGAC_v2_gene4445, Tp57577_TGAC_v2_gene4477, Tp57577_TGAC_v2_gene4488, Tp57577_TGAC_v2_gene4492, Tp57577_TGAC_v2_gene4527, Tp57577_TGAC_v2_gene4551, Tp57577_TGAC_v2_gene4607, Tp57577_TGAC_v2_gene4636, Tp57577_TGAC_v2_gene4726, Tp57577_TGAC_v2_gene4742, Tp57577_TGAC_v2_gene4776, Tp57577_TGAC_v2_gene479, Tp57577_TGAC_v2_gene4810, Tp57577_TGAC_v2_gene4871, Tp57577_TGAC_v2_gene4904, Tp57577_TGAC_v2_gene4955, Tp57577_TGAC_v2_gene4975, Tp57577_TGAC_v2_gene5062, Tp57577_TGAC_v2_gene5068,
Tp57577_TGAC_v2_gene5088, Tp57577_TGAC_v2_gene5092, Tp57577_TGAC_v2_gene5122, Tp57577_TGAC_v2_gene5129, Tp57577_TGAC_v2_gene5208, Tp57577_TGAC_v2_gene5258, Tp57577_TGAC_v2_gene5270, Tp57577_TGAC_v2_gene5326, Tp57577_TGAC_v2_gene5382, Tp57577_TGAC_v2_gene54, Tp57577_TGAC_v2_gene5417, Tp57577_TGAC_v2_gene5455, Tp57577_TGAC_v2_gene5466, Tp57577_TGAC_v2_gene5470, Tp57577_TGAC_v2_gene5525, Tp57577_TGAC_v2_gene555, Tp57577_TGAC_v2_gene5556, Tp57577_TGAC_v2_gene5650, Tp57577_TGAC_v2_gene5656, Tp57577_TGAC_v2_gene5709, Tp57577_TGAC_v2_gene5770, Tp57577_TGAC_v2_gene5807, Tp57577_TGAC_v2_gene5839, Tp57577_TGAC_v2_gene5864, Tp57577_TGAC_v2_gene5973,
Tp57577_TGAC_v2_gene5981, Tp57577_TGAC_v2_gene6004, Tp57577_TGAC_v2_gene6061, Tp57577_TGAC_v2_gene6071, Tp57577_TGAC_v2_gene609, Tp57577_TGAC_v2_gene6095, Tp57577_TGAC_v2_gene6196, Tp57577_TGAC_v2_gene6200, Tp57577_TGAC_v2_gene622, Tp57577_TGAC_v2_gene6237, Tp57577_TGAC_v2_gene6267, Tp57577_TGAC_v2_gene6319, Tp57577_TGAC_v2_gene636, Tp57577_TGAC_v2_gene6368, Tp57577_TGAC_v2_gene6374, Tp57577_TGAC_v2_gene6422, Tp57577_TGAC_v2_gene6440, Tp57577_TGAC_v2_gene6470, Tp57577_TGAC_v2_gene6476, Tp57577_TGAC_v2_gene6500, Tp57577_TGAC_v2_gene6545, Tp57577_TGAC_v2_gene6549, Tp57577_TGAC_v2_gene6579, Tp57577_TGAC_v2_gene663, Tp57577_TGAC_v2_gene664,
Tp57577_TGAC_v2_gene6698, Tp57577_TGAC_v2_gene6715, Tp57577_TGAC_v2_gene6787, Tp57577_TGAC_v2_gene6797, Tp57577_TGAC_v2_gene6821, Tp57577_TGAC_v2_gene6862, Tp57577_TGAC_v2_gene6939, Tp57577_TGAC_v2_gene697, Tp57577_TGAC_v2_gene6992, Tp57577_TGAC_v2_gene7010, Tp57577_TGAC_v2_gene7020, Tp57577_TGAC_v2_gene7028, Tp57577_TGAC_v2_gene7077, Tp57577_TGAC_v2_gene7079, Tp57577_TGAC_v2_gene7116, Tp57577_TGAC_v2_gene713, Tp57577_TGAC_v2_gene7148, Tp57577_TGAC_v2_gene7153, Tp57577_TGAC_v2_gene716, Tp57577_TGAC_v2_gene7215, Tp57577_TGAC_v2_gene73, Tp57577_TGAC_v2_gene7306, Tp57577_TGAC_v2_gene7311, Tp57577_TGAC_v2_gene7330, Tp57577_TGAC_v2_gene735,
Tp57577_TGAC_v2_gene7415, Tp57577_TGAC_v2_gene7433, Tp57577_TGAC_v2_gene7442, Tp57577_TGAC_v2_gene7447, Tp57577_TGAC_v2_gene7505, Tp57577_TGAC_v2_gene7533, Tp57577_TGAC_v2_gene7536, Tp57577_TGAC_v2_gene7551, Tp57577_TGAC_v2_gene758, Tp57577_TGAC_v2_gene7587, Tp57577_TGAC_v2_gene764, Tp57577_TGAC_v2_gene765, Tp57577_TGAC_v2_gene7756, Tp57577_TGAC_v2_gene778, Tp57577_TGAC_v2_gene7790, Tp57577_TGAC_v2_gene7812, Tp57577_TGAC_v2_gene7821, Tp57577_TGAC_v2_gene7837, Tp57577_TGAC_v2_gene786, Tp57577_TGAC_v2_gene7870, Tp57577_TGAC_v2_gene790, Tp57577_TGAC_v2_gene7947, Tp57577_TGAC_v2_gene7983, Tp57577_TGAC_v2_gene7992, Tp57577_TGAC_v2_gene8042,
Tp57577_TGAC_v2_gene8180, Tp57577_TGAC_v2_gene8194, Tp57577_TGAC_v2_gene8216, Tp57577_TGAC_v2_gene8235, Tp57577_TGAC_v2_gene8286, Tp57577_TGAC_v2_gene8389, Tp57577_TGAC_v2_gene845, Tp57577_TGAC_v2_gene8451, Tp57577_TGAC_v2_gene8467, Tp57577_TGAC_v2_gene8485, Tp57577_TGAC_v2_gene8497, Tp57577_TGAC_v2_gene855, Tp57577_TGAC_v2_gene8551, Tp57577_TGAC_v2_gene8554, Tp57577_TGAC_v2_gene8611, Tp57577_TGAC_v2_gene8624, Tp57577_TGAC_v2_gene8639, Tp57577_TGAC_v2_gene8640, Tp57577_TGAC_v2_gene8679, Tp57577_TGAC_v2_gene8724, Tp57577_TGAC_v2_gene8757, Tp57577_TGAC_v2_gene8766, Tp57577_TGAC_v2_gene8804, Tp57577_TGAC_v2_gene881, Tp57577_TGAC_v2_gene8853,
Tp57577_TGAC_v2_gene8893, Tp57577_TGAC_v2_gene8939, Tp57577_TGAC_v2_gene895, Tp57577_TGAC_v2_gene9029, Tp57577_TGAC_v2_gene9036, Tp57577_TGAC_v2_gene9043, Tp57577_TGAC_v2_gene9049, Tp57577_TGAC_v2_gene9053, Tp57577_TGAC_v2_gene9094, Tp57577_TGAC_v2_gene9098, Tp57577_TGAC_v2_gene9100, Tp57577_TGAC_v2_gene9116, Tp57577_TGAC_v2_gene9129, Tp57577_TGAC_v2_gene9139, Tp57577_TGAC_v2_gene9154, Tp57577_TGAC_v2_gene9168, Tp57577_TGAC_v2_gene9295, Tp57577_TGAC_v2_gene9330, Tp57577_TGAC_v2_gene9340, Tp57577_TGAC_v2_gene935, Tp57577_TGAC_v2_gene9351, Tp57577_TGAC_v2_gene9410, Tp57577_TGAC_v2_gene9421, Tp57577_TGAC_v2_gene9427, Tp57577_TGAC_v2_gene9485,
Tp57577_TGAC_v2_gene9511, Tp57577_TGAC_v2_gene9516, Tp57577_TGAC_v2_gene9531, Tp57577_TGAC_v2_gene9551, Tp57577_TGAC_v2_gene9554, Tp57577_TGAC_v2_gene9556, Tp57577_TGAC_v2_gene9585, Tp57577_TGAC_v2_gene9588, Tp57577_TGAC_v2_gene9621, Tp57577_TGAC_v2_gene9671, Tp57577_TGAC_v2_gene9691, Tp57577_TGAC_v2_gene9726, Tp57577_TGAC_v2_gene9731, Tp57577_TGAC_v2_gene974, Tp57577_TGAC_v2_gene9792, Tp57577_TGAC_v2_gene9827, Tp57577_TGAC_v2_gene9831, Tp57577_TGAC_v2_gene9868, Tp57577_TGAC_v2_gene9895, Tp57577_TGAC_v2_gene9900, Tp57577_TGAC_v2_gene9908, Tp57577_TGAC_v2_gene9947, Tp57577_TGAC_v2_gene9990
